A KEGG organism pathway
Organism: Paenibacillus sonchi (Prokaryotes > Bacteria > Bacilli > Paenibacillus)
Projected from a reference pathway through KEGG orthologs, so not all of it need apply to this organism.

## Reactions
- 3-Oxopropanoate => Acetyl-CoA. 3-Oxopropanoate + CoA + NAD+ <=> Acetyl-CoA + CO2 + NADH + H+ (R00705, EC 1.2.1.18, 1.2.1.27). Catalysed by malonate-semialdehyde dehydrogenase (acetylating) / methylmalonate-semialdehyde dehydrogenase: JI735_06900.
- 3-Oxopropanoate => Acetyl-CoA. 3-Oxopropanoate + CoA + NADP+ <=> Acetyl-CoA + CO2 + NADPH + H+ (R00706, EC 1.2.1.18). Catalysed by malonate-semialdehyde dehydrogenase (acetylating) / methylmalonate-semialdehyde dehydrogenase: JI735_06900.
- (Z)-But-2-ene-1,2,3-tricarboxylate <=> (2S,3R)-3-Hydroxybutane-1,2,3-tricarboxylate. (2S,3R)-3-Hydroxybutane-1,2,3-tricarboxylate <=> (Z)-But-2-ene-1,2,3-tricarboxylate + H2O (R04425, EC 4.2.1.99). Catalysed by aconitate hydratase A / 2-methylisocitrate dehydratase: acnA (JI735_12105).
- Propanoyl-CoA <=> Propionyladenylate. Propionyladenylate + CoA <=> AMP + Propanoyl-CoA (R00926, EC 6.2.1.1). Catalysed by acetyl-CoA synthetase: JI735_13125, acsA (JI735_27320).
- Propionyladenylate <=> Propanoate. ATP + Propanoate <=> Diphosphate + Propionyladenylate (R01354, EC 6.2.1.1). Catalysed by acetyl-CoA synthetase: JI735_13125, acsA.
- Propanoyl-CoA => 2-Oxobutanoate. 2 Oxidized ferredoxin + 2-Oxobutanoate + CoA <=> 2 Reduced ferredoxin + Propanoyl-CoA + CO2 + 2 H+ (R01199, EC 1.2.7.1). Catalysed by pyruvate ferredoxin oxidoreductase alpha subunit: JI735_26600; pyruvate ferredoxin oxidoreductase gamma subunit: JI735_26605.
- Propanoyl phosphate <=> Propanoyl-CoA. Propanoyl-CoA + Orthophosphate <=> Propanoyl phosphate + CoA (R00921, EC 2.3.1.8). Catalysed by putative phosphotransacetylase: JI735_27705.
- 2-Oxobutanoate <=> Propanoyl-CoA. 2-Oxobutanoate + CoA <=> Propanoyl-CoA + Formate (R06987, EC 2.3.1.54). Catalysed by formate C-acetyltransferase: pflB (JI735_09630), pflB (JI735_31375).
- Thiamin diphosphate + 2-Oxobutanoate => 2-(alpha-Hydroxypropyl)thiamine diphosphate. 2-Oxobutanoate + Thiamin diphosphate <=> 2-(alpha-Hydroxypropyl)thiamine diphosphate + CO2 (R10996, EC 1.2.4.4). Catalysed by 2-oxoisovalerate dehydrogenase E1 component subunit alpha: JI735_30985; 2-oxoisovalerate dehydrogenase E1 component subunit beta: JI735_30980.
- 2-(alpha-Hydroxypropyl)thiamine diphosphate + Enzyme N6-(lipoyl)lysine <=> Enzyme N6-(S-propyldihydrolipoyl)lysine + Thiamin diphosphate (R10997, EC 1.2.4.4). Catalysed by 2-oxoisovalerate dehydrogenase E1 component subunit alpha: JI735_30985; 2-oxoisovalerate dehydrogenase E1 component subunit beta: JI735_30980.
- Enzyme N6-(S-propyldihydrolipoyl)lysine => Enzyme N6-(dihydrolipoyl)lysine + Propanoyl-CoA. Propanoyl-CoA + Enzyme N6-(dihydrolipoyl)lysine <=> CoA + Enzyme N6-(S-propyldihydrolipoyl)lysine (R10998, EC 2.3.1.168). Catalysed by 2-oxoisovalerate dehydrogenase E2 component (dihydrolipoyl transacylase): JI735_30975.
- Enzyme N6-(dihydrolipoyl)lysine => Enzyme N6-(lipoyl)lysine. Enzyme N6-(dihydrolipoyl)lysine + NAD+ <=> Enzyme N6-(lipoyl)lysine + NADH + H+ (R07618, EC 1.8.1.4). Catalysed by dihydrolipoyl dehydrogenase: lpdA (JI735_26140), lpdA (JI735_30990), lpdA (JI735_32440).
- Propanoate <=> Propanoyl phosphate. ATP + Propanoate <=> ADP + Propanoyl phosphate (R01353, EC 2.7.2.1). Catalysed by acetate kinase: JI735_29915.
- Propenoyl-CoA => Propanoyl-CoA. Propanoyl-CoA + NADP+ <=> Propenoyl-CoA + NADPH + H+ (R00919, EC 1.3.1.-). Catalysed by acrylyl-CoA reductase (NADPH): JI735_22485.
- Acetyl-CoA => Malonyl-CoA. ATP + Acetyl-CoA + HCO3- <=> ADP + Orthophosphate + Malonyl-CoA (R00742, EC 6.4.1.2). Catalysed by acetyl-CoA carboxylase, biotin carboxylase subunit: accC (JI735_31160); acetyl-CoA carboxylase carboxyl transferase subunit beta: JI735_20445; acetyl-CoA carboxylase biotin carboxyl carrier protein: accB (JI735_31165).
- (S)-Methylmalonate semialdehyde => Propanoyl-CoA. (S)-Methylmalonate semialdehyde + CoA + NAD+ <=> Propanoyl-CoA + CO2 + NADH + H+ (R00935, EC 1.2.1.27). Catalysed by malonate-semialdehyde dehydrogenase (acetylating) / methylmalonate-semialdehyde dehydrogenase: JI735_06900.
- Succinate <=> Succinyl-CoA. ATP + Succinate + CoA <=> ADP + Orthophosphate + Succinyl-CoA (R00405, EC 6.2.1.5). Catalysed by succinyl-CoA synthetase alpha subunit: sucD (JI735_28185); succinyl-CoA synthetase beta subunit: sucC (JI735_28190).
- 2-Hydroxybutanoic acid <=> 2-Oxobutanoate. 2-Hydroxybutanoic acid + NAD+ <=> 2-Oxobutanoate + NADH + H+ (R01000, EC 1.1.1.27). Catalysed by L-lactate dehydrogenase: JI735_11175, JI735_25735.
- Glycerone phosphate => Methylglyoxal. Glycerone phosphate <=> Methylglyoxal + Orthophosphate (R01016, EC 4.2.3.3). Catalysed by methylglyoxal synthase: mgsA (JI735_29995).
- Hydroxyacetone => Propane-1,2-diol. Propane-1,2-diol + NAD+ <=> Hydroxyacetone + NADH + H+ (R10717, EC 1.1.1.6). Catalysed by glycerol dehydrogenase: JI735_21955.
- (S)-Lactaldehyde <=> Methylglyoxal. (S)-Lactaldehyde + NADP+ <=> Methylglyoxal + NADPH + H+ (R02260, EC 1.1.1.283). Catalysed by methylglyoxal/glyoxal reductase: JI735_02505, JI735_07395, JI735_21525.
- (S)-Lactaldehyde <=> Methylglyoxal. (S)-Lactaldehyde + NAD+ <=> Methylglyoxal + NADH + H+ (R10715, EC 1.1.1.6). Catalysed by glycerol dehydrogenase: JI735_21955.

Name of this pathway: Propanoate metabolism - Paenibacillus sonchi
KEGG pathway pson00640
Class: Metabolism > Carbohydrate metabolism
